Organism: Moraxella catarrhalis BBH18, genome GCF_000092265.1 (Gammaproteobacteria); 39 of 67 orthologous groups of one pathway present.

- DusA, tRNA-dihydrouridine synthase (COG0042; EC 1.3.1.91): MCR_RS00560 (WP_003661115.1, 323 aa), MCR_RS03155 (WP_003667631.1, 322 aa), MCR_RS04260 (WP_003664267.1, 341 aa)
- MiaA, tRNA A37 N6-isopentenylltransferase MiaA (COG0324; EC 2.5.1.75): MCR_RS04150 (WP_003658222.1, 369 aa)
- MiaB, tRNA A37 methylthiotransferase MiaB (COG0621; EC 2.8.4.3): MCR_RS03325 (WP_003663795.1, 458 aa), MCR_RS06525 (WP_003660379.1, 489 aa)
- MiaE, tRNA isopentenyl-2-thiomethyl-A37 hydroxylase MiaE (COG4445): MCR_RS05625 (WP_003673963.1, 243 aa)
- TsaB, tRNA A37 threonylcarbamoyladenosine modification protein TsaB (COG1214): MCR_RS06070 (WP_013108092.1, 228 aa)
- TsaC, tRNA A37 threonylcarbamoyladenosine synthetase subunit TsaC/SUA5/YrdC (COG0009; EC 2.7.7.87): MCR_RS07020 (WP_003663170.1, 188 aa), MCR_RS08530 (WP_013108276.1, 204 aa)
- TsaD, tRNA A37 threonylcarbamoyltransferase TsaD (COG0533; EC 2.3.1.234): MCR_RS01530 (WP_013107714.1, 347 aa)
- TsaE, tRNA A37 threonylcarbamoyladenosine biosynthesis protein TsaE (COG0802): MCR_RS04145 (WP_013107911.1, 148 aa)
- TcdA, tRNA A37 threonylcarbamoyladenosine dehydratase (COG1179): MCR_RS01490 (WP_003658855.1, 261 aa)
- TrmB, tRNA G46 N7-methylase TrmB (COG0220; EC 2.1.1.33): MCR_RS01605 (WP_003672878.1, 276 aa), MCR_RS04025 (WP_003658266.1, 223 aa)
- TrmD, tRNA G37 N-methylase TrmD (COG0336; EC 2.1.1.228): MCR_RS01820 (WP_013107728.1, 250 aa)
- MnmA, tRNA U34 2-thiouridine synthase MnmA/TrmU, contains the PP-loop ATPase domain (COG0482; EC 2.8.1.13): MCR_RS02745 (WP_013107800.1, 392 aa)
- MnmC, tRNA U34 5-methylaminomethyl-2-thiouridine-forming methyltransferase MnmC (COG4121; EC 2.1.1.61): MCR_RS03995 (WP_013107902.1, 648 aa)
- MnmE, tRNA U34 5-carboxymethylaminomethyl modifying GTPase MnmE/TrmE (COG0486): MCR_RS08570 (WP_013108282.1, 466 aa)
- MnmG, tRNA U34 5-carboxymethylaminomethyl modifying enzyme MnmG/GidA (COG0445): MCR_RS06110 (WP_003665636.1, 632 aa)
- PcnB, tRNA nucleotidyltransferase/poly(A) polymerase (COG0617; EC 2.7.7.72): MCR_RS02115 (WP_003672917.1, 389 aa), MCR_RS08290 (WP_013108257.1, 594 aa)
- QueA, S-adenosylmethionine:tRNA-ribosyltransferase-isomerase (queuine synthetase) (COG0809; EC 2.4.99.17): MCR_RS05820 (WP_003664561.1, 357 aa)
- QueC, 7-cyano-7-deazaguanine synthase (queuosine biosynthesis) (COG0603; EC 6.3.4.20): MCR_RS03985 (WP_003658281.1, 232 aa)
- QueD, 6-pyruvoyl-tetrahydropterin synthase (COG0720; EC 4.1.2.50): MCR_RS04140 (WP_003658226.1, 198 aa)
- QueE, 7-carboxy-7-deazaguanine synthase NrdG/QueE (COG0602; EC:4.3.99.3): MCR_RS01670 (WP_003662729.1, 238 aa)
- QueFC, NADPH-dependent 7-cyano-7-deazaguanine reductase QueF, C-terminal domain (COG0780; EC 1.7.1.13): MCR_RS06455 (WP_003657645.1, 280 aa)
- SpoU, tRNA G18 (ribose-2'-O)-methylase SpoU (COG0566; EC 2.1.1.34): MCR_RS00095 (WP_003662200.1, 290 aa), MCR_RS01875 (WP_013107735.1, 258 aa)
- TadA, tRNA(Arg) A34 adenosine deaminase TadA (COG0590; EC 3.5.4.33): MCR_RS03955 (WP_003658294.1, 181 aa)
- RluF, tRNA(Tyr)-35 pseudouridylate synthase RluF (COG1187): MCR_RS00250 (WP_003662138.1, 234 aa), MCR_RS03870 (WP_003658326.1, 328 aa), MCR_RS06675 (WP_003657749.1, 250 aa)
- Tgt, Queuine/archaeosine tRNA-ribosyltransferase (COG0343; EC 2.4.2.29): MCR_RS05825 (WP_003657508.1, 382 aa)
- TilS, tRNA(Ile)-lysidine synthase TilS/MesJ or tRNA-C32 2-thiocytidine synthase TtcA (COG0037; EC 6.3.4.19;EC 2.8.1.-): MCR_RS04980 (WP_013107999.1, 377 aa), MCR_RS07285 (WP_013108169.1, 451 aa)
- Trm4, tRNA-C34 or C48 C5-methylase Trm4/Trm9 (COG0144; EC:2.1.1.229;EC 2.1.1.-): MCR_RS08545 (WP_013108278.1, 448 aa)
- Trm7, tRNA-C32/G34 (ribose-2'-O)-methylase Trm7 (COG0293; EC 2.1.1.205): MCR_RS02035 (WP_003659062.1, 210 aa)
- TrmA, tRNA/tmRNA/rRNA uracil-C5-methylase, TrmA/RlmC/RlmD family (COG2265; EC 2.1.1.35;EC 2.1.1.189;EC 2.1.1.190): MCR_RS00680 (WP_003669990.1, 497 aa)
- TrmJ, tRNA-C32,U32 (ribose-2'-O)-methylase TrmJ or a related methyltransferase (COG0565; EC 2.1.1.200): MCR_RS05335 (WP_003671209.1, 294 aa)
- Dcm, tRNA-C38 C5-methylase DNMT2/TRDMT1 (COG0270; EC 2.1.1.204): MCR_RS08130 (WP_013108243.1, 410 aa), MCR_RS08465 (WP_003664070.1, 318 aa), MCR_RS09240 (WP_310788266.1, 177 aa), MCR_RS09245 (WP_256998637.1, 51 aa), MCR_RS09250 (WP_239667218.1, 128 aa)
- CmoM, tRNA-U34 5-carboxymethoxyuridine methylase CmoM (COG2227; EC:2.1.1.-): MCR_RS06190 (WP_003660328.1, 314 aa), MCR_RS08245 (WP_003657235.1, 270 aa)
- TapT, tRNA-U47 aminocarboxypropyltransferase TapT (COG1187; EC:2.5.1.25): MCR_RS00250 (WP_003662138.1, 234 aa), MCR_RS03870 (WP_003658326.1, 328 aa), MCR_RS06675 (WP_003657749.1, 250 aa)
- TrmL, tRNA(Leu) C34 or U34 (ribose-2'-O)-methylase TrmL, contains SPOUT domain (COG0219; EC 2.1.1.207): MCR_RS04510 (WP_003658094.1, 181 aa)
- TrmO, tRNA (Thr-GGU) A37 N6-methylase (COG1720; EC 2.1.1.-): MCR_RS02200 (WP_003659120.1, 238 aa)
- Trm14, tRNA-G6 N2-methylase Trm14 (COG0116; EC 2.1.1.256): MCR_RS04985 (WP_013108000.1, 932 aa)
- TruA, tRNA-U38,U39,U40 pseudouridine synthase TruA (COG0101; EC 5.4.99.12): MCR_RS05605 (WP_003660240.1, 268 aa)
- TruB, tRNA-U55 pseudouridine synthase TruB (COG0130; EC 5.4.99.25): MCR_RS07965 (WP_041786763.1, 310 aa)
- TruD, tRNA(Glu) U13 pseudouridine synthase TruD (COG0585; EC 5.4.99.27): MCR_RS05635 (WP_013108057.1, 361 aa)
Not found in this genome: Bud32 (COG3642), Pcc1 (COG2892), Trm11 (COG1041), QueG (COG1600), CCA1 (COG1746), Cgi121 (COG1617), Gcd14 (COG2519), Pus10 (COG1258), SEN2 (COG1676), SelU (COG2603), Tan1 (COG1818), Thg1 (COG4021), TiaS (COG1571), TmcA (COG1444), TmcAL (COG1323), Trl1 (COG5324), Trm5 (COG2520), TrmFO (COG1206), CmoB (COG0500), TrmK (COG2384), TrmN6 (COG4123), TrmR (COG4122), TrmY (COG1901), Trm1 (COG1867), Trm10 (COG2419), Tyw1 (COG0731), Tyw3 (COG1590),  (COG2117)

Pathway or system: tRNA modification.
